Pathway: Folate biosynthesis - Rhodopirellula sp. P2
KEGG pathway rhoi00790
Organism: Rhodopirellula sp. P2 (Prokaryotes > Bacteria > Planctomycetota > Rhodopirellula)
Genes are placed on KEGG's reference pathway by orthology. The organism may not use every step.
Only part of this genome's gene assignments is listed here.
Class: Metabolism > Metabolism of cofactors and vitamins

## PreQ1 biosynthesis, GTP => 7-Aminomethyl-7-deazaguanine (module M00988, complete in this genome)
(1) GTP => Formamidopyrimidine nucleoside triphosphate. GTP + H2O <=> Formamidopyrimidine nucleoside triphosphate (R00428, EC 3.5.4.16). Catalysed by GTP cyclohydrolase IA: folE (PSR62_25505).
(2) Formamidopyrimidine nucleoside triphosphate => 2,5-Diaminopyrimidine nucleoside triphosphate. Formamidopyrimidine nucleoside triphosphate + H2O <=> 2,5-Diaminopyrimidine nucleoside triphosphate + Formate (R05046, EC 3.5.4.16). Catalysed by GTP cyclohydrolase IA: folE.
(3) 2,5-Diaminopyrimidine nucleoside triphosphate <=> 2,5-Diamino-6-(5'-triphosphoryl-3',4'-trihydroxy-2'-oxopentyl)-amino-4-oxopyrimidine (R05048, EC 3.5.4.16). Catalysed by GTP cyclohydrolase IA: folE.
(4) 2,5-Diamino-6-(5'-triphosphoryl-3',4'-trihydroxy-2'-oxopentyl)-amino-4-oxopyrimidine => 7,8-Dihydroneopterin 3'-triphosphate. 7,8-Dihydroneopterin 3'-triphosphate + H2O <=> 2,5-Diamino-6-(5'-triphosphoryl-3',4'-trihydroxy-2'-oxopentyl)-amino-4-oxopyrimidine (R04639, EC 3.5.4.16). Catalysed by GTP cyclohydrolase IA: folE.
(5) 7,8-Dihydroneopterin 3'-triphosphate => 6-Carboxy-5,6,7,8-tetrahydropterin. 7,8-Dihydroneopterin 3'-triphosphate + H2O <=> 6-Carboxy-5,6,7,8-tetrahydropterin + Acetaldehyde + Triphosphate (R09959, EC 4.1.2.50). Catalysed by 6-pyruvoyltetrahydropterin/6-carboxytetrahydropterin synthase: PSR62_06125, queD (PSR62_13715).
(6) 6-Carboxy-5,6,7,8-tetrahydropterin => 7-Carboxy-7-carbaguanine. 6-Carboxy-5,6,7,8-tetrahydropterin <=> 7-Carboxy-7-carbaguanine + Ammonia (R10002, EC 4.3.99.3). Catalysed by 7-carboxy-7-deazaguanine synthase: PSR62_18385.
(7) 7-Carboxy-7-carbaguanine => 7-Cyano-7-carbaguanine. 2 ATP + Ammonia + 7-Carboxy-7-carbaguanine <=> 2 AMP + 2 Diphosphate + 7-Cyano-7-carbaguanine (R09978, EC 6.3.4.20). Catalysed by 7-cyano-7-deazaguanine synthase: queC (PSR62_07005).
(8) 7-Cyano-7-carbaguanine => 7-Aminomethyl-7-carbaguanine. 7-Aminomethyl-7-carbaguanine + 2 NADP+ <=> 7-Cyano-7-carbaguanine + 2 NADPH + 2 H+ (R07605, EC 1.7.1.13). Catalysed by 7-cyano-7-deazaguanine reductase: queF (PSR62_18390).

## Molybdenum cofactor biosynthesis, GTP => molybdenum cofactor (module M00880, complete in this genome)
(1) GTP => (8S)-3',8-Cyclo-7,8-dihydroguanosine 5'-triphosphate. GTP + S-Adenosyl-L-methionine + Reduced acceptor <=> (8S)-3',8-Cyclo-7,8-dihydroguanosine 5'-triphosphate + 5'-Deoxyadenosine + L-Methionine + Acceptor (R09394, EC 4.1.99.22). Catalysed by GTP 3',8-cyclase: moaA (PSR62_17045).
(2) (8S)-3',8-Cyclo-7,8-dihydroguanosine 5'-triphosphate => Precursor Z. (8S)-3',8-Cyclo-7,8-dihydroguanosine 5'-triphosphate + H2O <=> Precursor Z + Diphosphate (R11372, EC 4.6.1.17). Catalysed by cyclic pyranopterin monophosphate synthase: moaC (PSR62_09250).
(3) Precursor Z => Molybdopterin. Precursor Z + 2 Thiocarboxy-[sulfur-carrier protein] <=> Molybdopterin + 2 Sulfur-carrier protein (R09395, EC 2.8.1.12). Catalysed by molybdopterin synthase catalytic subunit: PSR62_12470.
(4) Molybdopterin => Adenylated molybdopterin. ATP + Molybdopterin <=> Diphosphate + Adenylated molybdopterin (R09726, EC 2.7.7.75). Catalysed by molybdopterin adenylyltransferase: PSR62_08170.
(5) Adenylated molybdopterin => Molybdoenzyme molybdenum cofactor. Adenylated molybdopterin + Molybdate <=> Molybdoenzyme molybdenum cofactor + AMP + H2O (R09735, EC 2.10.1.1). Catalysed by molybdopterin molybdotransferase: PSR62_21245.

## Tetrahydrofolate biosynthesis, GTP => THF (module M00126, partly present)
(1) GTP => Formamidopyrimidine nucleoside triphosphate. Reaction R00428 (folE), as in step 1 of module M00988.
(2) Formamidopyrimidine nucleoside triphosphate => 2,5-Diaminopyrimidine nucleoside triphosphate. Reaction R05046 (folE), as in step 2 of module M00988.
(3) 2,5-Diaminopyrimidine nucleoside triphosphate => 2,5-Diamino-6-(5'-triphosphoryl-3',4'-trihydroxy-2'-oxopentyl)-amino-4-oxopyrimidine. Reaction R05048 (folE), as in step 3 of module M00988.
(4) 2,5-Diamino-6-(5'-triphosphoryl-3',4'-trihydroxy-2'-oxopentyl)-amino-4-oxopyrimidine => 7,8-Dihydroneopterin 3'-triphosphate. Reaction R04639 (folE), as in step 4 of module M00988.
(5) 7,8-Dihydroneopterin 3'-triphosphate => Dihydroneopterin phosphate. Reaction R04638.
(6) Dihydroneopterin phosphate => 7,8-Dihydroneopterin. Reaction R04621.
* Alternative to steps 5-6: 7,8-Dihydroneopterin 3'-triphosphate => 7,8-Dihydroneopterin. 7,8-Dihydroneopterin 3'-triphosphate + 3 H2O <=> 7,8-Dihydroneopterin + 3 Orthophosphate (R04620, EC 3.1.3.1). Catalysed by alkaline phosphatase D: PSR62_05940, PSR62_12220, PSR62_22400.
(7) 7,8-Dihydroneopterin => 6-(Hydroxymethyl)-7,8-dihydropterin. Reaction R03504.
(8) 6-(Hydroxymethyl)-7,8-dihydropterin => 6-Hydroxymethyl-7,8-dihydropterin diphosphate. Reaction R03503.
(9) From the product of step 7: 6-(Hydroxymethyl)-7,8-dihydropterin => Dihydropteroate. 6-(Hydroxymethyl)-7,8-dihydropterin + 4-Aminobenzoate <=> Dihydropteroate + H2O (R03066, EC 2.5.1.15). Catalysed by dihydropteroate synthase: folP (PSR62_10645).
(10) From the product of step 8: 6-Hydroxymethyl-7,8-dihydropterin diphosphate => Dihydropteroate. 6-Hydroxymethyl-7,8-dihydropterin diphosphate + 4-Aminobenzoate <=> Diphosphate + Dihydropteroate (R03067, EC 2.5.1.15). Catalysed by dihydropteroate synthase: folP.
(11) Dihydropteroate => Dihydrofolate. ATP + Dihydropteroate + L-Glutamate <=> ADP + Orthophosphate + Dihydrofolate (R02237, EC 6.3.2.12, 6.3.2.17). Catalysed by dihydrofolate synthase / folylpolyglutamate synthase: PSR62_11330.
(12) Dihydrofolate <=> Tetrahydrofolate. Tetrahydrofolate + NAD+ <=> Dihydrofolate + NADH + H+ (R00936, EC 1.5.1.3). Catalysed by dihydrofolate reductase: PSR62_23865. Alternatively: Tetrahydrofolate + NADP+ <=> Dihydrofolate + NADPH + H+ (R00939, EC 1.5.1.3). Catalysed by dihydrofolate reductase: PSR62_23865.

## Further reactions
* GTP => 2,5-Diamino-6-(5-phospho-D-ribosylamino)pyrimidin-4(3H)-one. GTP + 4 H2O <=> Formate + 2,5-Diamino-6-(5-phospho-D-ribosylamino)pyrimidin-4(3H)-one + 2 Orthophosphate (R00425, EC 3.5.4.25). Catalysed by 3,4-dihydroxy 2-butanone 4-phosphate synthase / GTP cyclohydrolase II: ribA (PSR62_24195).
* 7,8-Dihydroneopterin 3'-triphosphate => 6-Pyruvoyltetrahydropterin. 7,8-Dihydroneopterin 3'-triphosphate <=> 6-Pyruvoyltetrahydropterin + Triphosphate (R04286, EC 4.2.3.12). Catalysed by 6-pyruvoyltetrahydropterin/6-carboxytetrahydropterin synthase: PSR62_06125, queD.
* Dihydrofolate <=> Folate. Dihydrofolate + NAD+ <=> Folate + NADH + H+ (R02235, EC 1.5.1.3). Catalysed by dihydrofolate reductase: PSR62_23865.
* Folate => Tetrahydrofolate. Tetrahydrofolate + 2 NAD+ <=> Folate + 2 NADH + 2 H+ (R00937, EC 1.5.1.3). Catalysed by dihydrofolate reductase: PSR62_23865.
* Tetrahydrofolate <=> THF-L-glutamate. ATP + Tetrahydrofolate + L-Glutamate <=> ADP + Orthophosphate + THF-L-glutamate (R00942, EC 6.3.2.17). Catalysed by dihydrofolate synthase / folylpolyglutamate synthase: PSR62_11330.
* Folate => Tetrahydrofolate. Tetrahydrofolate + 2 NADP+ <=> Folate + 2 NADPH + 2 H+ (R00940, EC 1.5.1.3). Catalysed by dihydrofolate reductase: PSR62_23865.
* Dihydrofolate <=> Folate. Dihydrofolate + NADP+ <=> Folate + NADPH + H+ (R02236, EC 1.5.1.3). Catalysed by dihydrofolate reductase: PSR62_23865.
* 4a-Hydroxytetrahydrobiopterin => Dihydrobiopterin. 4a-Hydroxytetrahydrobiopterin <=> Dihydrobiopterin + H2O (R04734, EC 4.2.1.96). Catalysed by 4a-hydroxytetrahydrobiopterin dehydratase: PSR62_15160.
* 7,8-Dihydrobiopterin => Tetrahydrobiopterin. Tetrahydrobiopterin + NADP+ <=> 7,8-Dihydrobiopterin + NADPH + H+ (R11765, EC 1.5.1.3, 1.5.1.33). Catalysed by dihydrofolate reductase: PSR62_23865; pteridine reductase: PSR62_03135.
* Molybdoenzyme molybdenum cofactor => Guanylyl molybdenum cofactor. Molybdoenzyme molybdenum cofactor + GTP <=> Guanylyl molybdenum cofactor + Diphosphate (R11581, EC 2.7.7.77). Catalysed by molybdenum cofactor guanylyltransferase: PSR62_21250.
* Chorismate => 4-Amino-4-deoxychorismate. Chorismate + L-Glutamine <=> 4-Amino-4-deoxychorismate + L-Glutamate (R01716, EC 2.6.1.85). Catalysed by para-aminobenzoate synthetase component I: PSR62_10055.
* Biopterin => Tetrahydrobiopterin. Tetrahydrobiopterin + 2 NADP+ <=> Biopterin + 2 NADPH + 2 H+ (R01812, EC 1.5.1.33). Catalysed by pteridine reductase: PSR62_03135.
* Biopterin => 7,8-Dihydrobiopterin. 7,8-Dihydrobiopterin + NADP+ <=> Biopterin + NADPH + H+ (R12644, EC 1.5.1.33). Catalysed by pteridine reductase: PSR62_03135.
* THF-polyglutamate <=> THF-polyglutamate. ATP + THF-polyglutamate(n) + L-Glutamate <=> ADP + Orthophosphate + THF-polyglutamate(n+1) (R04241, EC 6.3.2.17). Catalysed by dihydrofolate synthase / folylpolyglutamate synthase: PSR62_11330.

## Modules complete in this genome
* Molybdenum cofactor biosynthesis, GTP => molybdenum cofactor (M00880)
* PreQ1 biosynthesis, GTP => 7-Aminomethyl-7-deazaguanine (M00988)
